MapMan bin: Chromatin organisation > post-translational histone modification > histone lysine methylation > class-I histone methyltransferase activities > PRC2 histone methylation complex
Species: Coffea canephora
Database: MapMan bin assignment (PLAZA 5.0)
Identifier: 12.3.3.2.1
Parent bin: Chromatin organisation > post-translational histone modification > histone lysine methylation > class-I histone methyltransferase activities
Child terms with annotated genes: Chromatin organisation > post-translational histone modification > histone lysine methylation > class-I histone methyltransferase activities > PRC2 histone methylation complex > VRN/FIS/EMF core subcomplexes (5); Chromatin organisation > post-translational histone modification > histone lysine methylation > class-I histone methyltransferase activities > PRC2 histone methylation complex > associated protein factors (12)

Chromatin organisation > post-translational histone modification > histone lysine methylation > class-I histone methyltransferase activities > PRC2 histone methylation complex > VRN/FIS/EMF core subcomplexes (5):
- Cc02_g04790
- Cc02_g22240
- Cc05_g13230
- Cc01_g21480
- Cc07_g06160

Chromatin organisation > post-translational histone modification > histone lysine methylation > class-I histone methyltransferase activities > PRC2 histone methylation complex > associated protein factors (12):
Cc02_g00410, Cc02_g00840, Cc02_g19920, Cc03_g07010, Cc04_g02260, Cc04_g13230, Cc06_g09390, Cc06_g13170, Cc07_g07150, Cc08_g04270, Cc10_g15950, Cc11_g09340
